Pathway: Styrene degradation - Paenibacillus marchantiae
KEGG pathway pmah00643
Organism: Paenibacillus marchantiae (Prokaryotes > Bacteria > Bacilli > Paenibacillus)
The steps and any description are KEGG's general ones. This genome's genes are matched to them by orthology.
Class: Metabolism > Xenobiotics biodegradation and metabolism

## Reactions
- Acrylamide => Acrylic acid. Acrylic acid + Ammonia <=> Acrylamide + H2O (R05551, EC 3.5.1.4). Catalysed by amidase: PTQ21_08835, PTQ21_20875.
- 3-Vinylcatechol => 2-Hydroxy-6-oxoocta-2,4,7-trienoate. 3-Vinylcatechol + Oxygen <=> 2-Hydroxy-6-oxoocta-2,4,7-trienoate (R05404, EC 1.13.11.2). Catalysed by catechol 2,3-dioxygenase: PTQ21_11675.
- 2-Phenylacetamide => Phenylacetic acid. 2-Phenylacetamide + H2O <=> Phenylacetic acid + Ammonia (R02540, EC 3.5.1.4). Catalysed by amidase: PTQ21_08835, PTQ21_20875.
